Galactose metabolism in Tenacibaculum adriaticum

Class: Carbohydrate metabolism. Proteins placed by automatic annotation (unreviewed entries).

Member: UDP-glucose 4-epimerase (EC 5.1.3.2). Genes: C7447_1011009 (A0A5S5DX28)
  UDP-alpha-D-glucose = UDP-alpha-D-galactose [RHEA:22168]
